Organism: Cardamine hirsuta
Source: MapMan bin assignment (PLAZA 5.0)

Genes assigned to this bin (1):
- CARHR190060

MapMan bin: Lipid metabolism > sphingolipid biosynthesis > sphingoid long-chain base kinase
Identifier: 5.4.8
Parent bin: Lipid metabolism > sphingolipid biosynthesis
